Caprolactam degradation in Erythrobacter mangrovi
Subsystem of 2739433.3 (emmamglass/ProbioticsAndWomensHealth), a genome-scale metabolic model of Erythrobacter mangrovi. It holds 5 reactions and 7 genes.
The model file names no subsystems; reactions are grouped by the subsystem or pathway that their identifiers have in BiGG, VMH, KEGG or MetaCyc, so a group may be only a fragment of its pathway.
The model names genes by KEGG entries, such as lcp:LC55x_3361. These are probably homologs, not this organism's own genes.

1. N-cyclohexylformamide hydro-lyase (rxn04023_c), EC 4.2.1.103
   N-Cyclohexylformamide + H+ <-> Cyclohexyl isocyanide + H2O  (cytosol)
   Genes: lcp:LC55x_3361 or emv:HQR01_00910

2. Cyclohexanone,Nadph:Oxygen Oxidoreductase (6-Hydroxylating 1,2-Lactonizing) (rxn01598_c), EC 1.14.13.22
   Cyclohexanone + NADPH + O2 + H+ -> 2-Oxepanone + H2O + NADP  (cytosol)
   Genes: pla:Plav_1165

3. epsilon-Caprolactone lactonohydrolase (rxn02663_c), EC 3.1.1.-, 3.1.1.17
   2-Oxepanone + H2O -> 6-Hydroxyhexanoate + H+  (cytosol)
   Genes: kphy:AOZ06_24390 or kak:Kalk_00635 or emv:HQR01_03500

4. rxn04472 (rxn04472_c), EC 1.14.13.22
   2-Hydroxycyclohexan-1-one + NADPH + O2 + H+ -> 1-Oxa-2-oxo-3-hydroxycycloheptane + H2O + NADP  (cytosol)
   Genes: pla:Plav_1165

5. dicarboxylate acyl-coa dehydrogenase (c6:0) (rxn04752_c), EC 1.3.99.-
   FADH2 + 5-Carboxy-2-pentenoyl-CoA -> Adipyl-CoA + FAD  (cytosol)
   Genes: emv:HQR01_04830